Organism: Acinetobacter higginsii. Proteins placed by automatic annotation (unreviewed entries).

Sub-pathway: 5-aminolevulinate from L-glutamyl-tRNA(Glu)
Step 1 of 2: glutamyl-tRNA reductase (EC 1.2.1.70). Genes: hemA (F902_03595, N9TAN8)
  (S)-4-amino-5-oxopentanoate + tRNA(Glu) + NADP(+) = L-glutamyl-tRNA(Glu) + NADPH + H(+) [RHEA:12344]
Step 2 of 2: glutamate-1-semialdehyde 2,1-aminomutase (EC 5.4.3.8). Genes: hemL (F902_01499, N9T5B8)
  (S)-4-amino-5-oxopentanoate = 5-aminolevulinate [RHEA:14265]

Sub-pathway: coproporphyrinogen-III from 5-aminolevulinate
Step 1 of 4: porphobilinogen synthase (EC 4.2.1.24). Genes: F902_03528 (N9RBN3)
  2 5-aminolevulinate = porphobilinogen + 2 H2O + H(+) [RHEA:24064]
Step 2 of 4: hydroxymethylbilane synthase (EC 2.5.1.61). Genes: hemC (F902_00399, N9TFP7)
  4 porphobilinogen + H2O = hydroxymethylbilane + 4 NH4(+) [RHEA:13185]
Step 3 of 4: uroporphyrinogen-III synthase (EC 4.2.1.75). Genes: F902_00398 (N9RW44)
  hydroxymethylbilane = uroporphyrinogen III + H2O [RHEA:18965]
Step 4 of 4: uroporphyrinogen decarboxylase (EC 4.1.1.37). Genes: hemE (F902_01579, N9RNN4)
  uroporphyrinogen III + 4 H(+) = coproporphyrinogen III + 4 CO2 [RHEA:19865]

Sub-pathway: protoporphyrin-IX from protoporphyrinogen-IX
Step 1 of 1. Genes: F902_03577 (N9SW51)
  protoporphyrinogen IX + 3 A = protoporphyrin IX + 3 AH2 [RHEA:62000]

Pathway: protoporphyrin-IX biosynthesis (porphyrin-containing compound metabolism) in Acinetobacter higginsii.
